cellulose biosynthesis

Organism: Brassica oleracea var. capitata
Source: Boleracea_capitataCyc enzyme list, placed on PMN pathways by enzyme name (computationally predicted pathway/genome database)

Identifier: PWY-1001
Pathway class: Primary Cell Wall; Polysaccharide Biosynthesis; Secondary Cell Wall
Evidence in the reference record: experimental

Summary (from the reference record of this pathway):
Cellulose is present universally in the cell walls of plants. It accounts for about 20% (by weight) of the primary cell walls and about 50% of the secondary cell walls. The primary structure of cellulose is a linear array of D-glucose joined by beta (1,4) glycosyl linkage. The biosynthesis of cellulose is catalyzed by the cellulose synthase enzyme complex which is visualized as rosettes located in the plasma membrane. It is proposed that each rosette is composed of six subunits, and each rosette subunit in turn is composed of 6 cellulose synthases. Each individual cellulose synthase catalyzes the formation of one glucan chain which then associates with neighbor chains of the same rosette to form cellulose microfibrils [PMID 12514238]. In Arabidopsis, at least six cellulose synthase genes were shown to be required in cellulose synthesis. CesA1, CesA3, and CesA6 are involved in cellulose biosynthesis in the primary walls. CesA4, CesA7, and CesA8 are involved in cellulose synthesis in the secondary walls. Mutant and mutant complementation analysis indicate that these isoforms of cellulose synthase are not functionally redundant. UDP-glucose channeled from sucrose degradation is the substrate for cellulose synthesis. It was hypothesized that cellulose synthesis needs a primer. Recent work in cotton has shown that sitosterol-beta-glucose can serve as a primer. UDP-glucose can be used to form sterol cellodextrins from sitosterol-beta-glucose, presumably catalyzed by a cellulose synthase [PMID 11778054]. In addition to cellulose synthase, endo-1,4-beta-glucanase is also required in cellulose biosynthesis. It is possibly involved in trimming off defective glucans from the growing microfibrils, or cleaving off the sitosterol-beta-glucose primer from the growing glucan chains [PMID 11351091].

Reaction steps:
1. UDP-α-D-glucose + cellulose => cellulose + UDP (EC 2.4.1.12; CELLULOSE-SYNTHASE-UDP-FORMING-RXN)
   enzyme: cellulose synthase, encoded by Bol008772, Bol015898, Bol034448, Bol015407, Bol015406, Bol005866, Bol024469, Bol021339, Bol012859, Bol021340, Bol024166, Bol042143, Bol033774, Bol024411, Bol013320, Bol039000, Bol013321, Bol009591, Bol028813, Bol009592, Bol017911

Genes (21): Bol008772, Bol015898, Bol034448, Bol015407, Bol015406, Bol005866, Bol024469, Bol021339, Bol012859, Bol021340, Bol024166, Bol042143, Bol033774, Bol024411, Bol013320, Bol039000, Bol013321, Bol009591, Bol028813, Bol009592, Bol017911
